# Vesicle trafficking > exocytic trafficking > secretory vesicle trafficking > ECHIDNA-YIP trafficking complex

Organism: Allium sativum
Source: MapMan bin assignment (PLAZA 5.0)

Vesicle trafficking > exocytic trafficking > secretory vesicle trafficking > ECHIDNA-YIP trafficking complex > component ECHIDNA (3):
- Asa0G05899
- Asa0G05900
- Asa7G05031

Vesicle trafficking > exocytic trafficking > secretory vesicle trafficking > ECHIDNA-YIP trafficking complex > component YIP4 (3):
- Asa0G04862
- Asa2G02273
- Asa2G03118

Vesicle trafficking > exocytic trafficking > secretory vesicle trafficking > ECHIDNA-YIP trafficking complex > component YIP5 (1):
Asa4G05101

Identifier: 22.5.3.2
Parent bin: Vesicle trafficking > exocytic trafficking > secretory vesicle trafficking
Child terms with annotated genes: Vesicle trafficking > exocytic trafficking > secretory vesicle trafficking > ECHIDNA-YIP trafficking complex > component ECHIDNA (3); Vesicle trafficking > exocytic trafficking > secretory vesicle trafficking > ECHIDNA-YIP trafficking complex > component YIP4 (3); Vesicle trafficking > exocytic trafficking > secretory vesicle trafficking > ECHIDNA-YIP trafficking complex > component YIP5 (1)
